A KEGG organism pathway
Organism: Dermabacter vaginalis (Prokaryotes > Bacteria > Actinomycetota > Dermabacter)
Projected from a reference pathway through KEGG orthologs, so not all of it need apply to this organism.
Only part of this genome's gene assignments is listed here.

Genes
* DAD186_16520: polyribonucleotide nucleotidyltransferase [K00962; EC 2.7.7.8]
* DAD186_21230: CCA tRNA nucleotidyltransferase [K00970; EC 2.7.7.19]
* DAD186_09100: enolase 1 [K01689; EC 4.2.1.11]
* DAD186_08040: chaperone dnaK [K04043]
* DAD186_02900: chaperonin 2 [K04077; EC 5.6.1.7]
* DAD186_03620: chaperonin 1 [K04077; EC 5.6.1.7]
* DAD186_12370: hypothetical protein [K05592; EC 5.6.2.7]
* DAD186_12620: rne\/Rng family ribonuclease [K08300; EC 3.1.26.12]
* DAD186_04890: polyphosphate kinase 2 [K22468; EC 2.7.4.34]

Name of this pathway: RNA degradation - Dermabacter vaginalis
KEGG pathway dva03018
Class: Genetic Information Processing > Folding, sorting and degradation
